Organism: Ananas comosus
Source: MapMan bin assignment (PLAZA 5.0)

Genes assigned to this bin (1):
- Aco023274

MapMan bin: Phytohormone action > signalling peptides > CRP (cysteine-rich-peptide) category > EPF/EPFL-peptide activity > ERF-peptide receptor (ER)
Identifier: 11.10.2.3.2
Parent bin: Phytohormone action > signalling peptides > CRP (cysteine-rich-peptide) category > EPF/EPFL-peptide activity
